Pathway: Valine, leucine and isoleucine degradation - Sulfolobales archaeon HS-7
KEGG pathway sahs00280
Organism: Sulfolobales archaeon HS-7 (Prokaryotes > Archaea > Thermoproteota > unclassified Sulfolobales)
Projected from a reference pathway through KEGG orthologs, so not all of it need apply to this organism.
Class: Metabolism > Amino acid metabolism

[Propanoyl-CoA metabolism, propanoyl-CoA => succinyl-CoA (module M00741, partly present)]
Step 1: Propanoyl-CoA => (S)-Methylmalonyl-CoA. Reaction R01859. No gene is listed for this step.
Step 2: (S)-Methylmalonyl-CoA <=> (R)-Methylmalonyl-CoA. (R)-Methylmalonyl-CoA <=> (S)-Methylmalonyl-CoA (R02765, EC 5.1.99.1). Catalysed by methylmalonyl-CoA/ethylmalonyl-CoA epimerase: HS7_16280.
Step 3: (R)-Methylmalonyl-CoA <=> Succinyl-CoA (R00833, EC 5.4.99.2). Catalysed by methylmalonyl-CoA mutase, N-terminal domain: HS7_16440; methylmalonyl-CoA mutase, C-terminal domain: HS7_09210.

[Further reactions]
- Enzyme N6-(dihydrolipoyl)lysine => Enzyme N6-(lipoyl)lysine. Enzyme N6-(dihydrolipoyl)lysine + NAD+ <=> Enzyme N6-(lipoyl)lysine + NADH + H+ (R07618, EC 1.8.1.4). Catalysed by dihydrolipoyl dehydrogenase: HS7_00440, HS7_09160, HS7_16080, HS7_16140.
- 3-Methylbutanoyl-CoA => 3-Methylcrotonyl-CoA. 3-Methylbutanoyl-CoA + FAD <=> 3-Methylcrotonyl-CoA + FADH2 (R04095, EC 1.3.8.7). Catalysed by acyl-CoA dehydrogenase: HS7_15760.
- (S)-2-Methylbutanoyl-CoA => 2-Methylbut-2-enoyl-CoA. (S)-2-Methylbutanoyl-CoA + Acceptor <=> 2-Methylbut-2-enoyl-CoA + Reduced acceptor (R03172, EC 1.3.8.7). Catalysed by acyl-CoA dehydrogenase: HS7_15760.
- 2-Methylbut-2-enoyl-CoA => (2S,3S)-3-Hydroxy-2-methylbutanoyl-CoA. (2S,3S)-3-Hydroxy-2-methylbutanoyl-CoA <=> 2-Methylbut-2-enoyl-CoA + H2O (R04204, EC 4.2.1.17). Catalysed by enoyl-CoA hydratase: HS7_15890.
- 2-Methylacetoacetyl-CoA => Propanoyl-CoA + Acetyl-CoA. Propanoyl-CoA + Acetyl-CoA <=> CoA + 2-Methylacetoacetyl-CoA (R00927, EC 2.3.1.16). Catalysed by acetyl-CoA acyltransferase: HS7_10150.
- Acetyl-CoA <=> Acetoacetyl-CoA. 2 Acetyl-CoA <=> CoA + Acetoacetyl-CoA (R00238, EC 2.3.1.16, 2.3.1.9). Catalysed by acetyl-CoA C-acetyltransferase: HS7_19180, HS7_03120, HS7_03250, HS7_03260, HS7_15740, HS7_18070; acetyl-CoA acyltransferase: HS7_10150.
- Acetyl-CoA + Acetoacetyl-CoA => (S)-3-Hydroxy-3-methylglutaryl-CoA. (S)-3-Hydroxy-3-methylglutaryl-CoA + CoA <=> Acetyl-CoA + H2O + Acetoacetyl-CoA (R01978, EC 2.3.3.10). Catalysed by hydroxymethylglutaryl-CoA synthase: HS7_19170.
- 2-Methylpropanoyl-CoA => 2-Methylprop-2-enoyl-CoA. 2-Methylpropanoyl-CoA + Acceptor <=> 2-Methylprop-2-enoyl-CoA + Reduced acceptor (R02661, EC 1.3.8.7). Catalysed by acyl-CoA dehydrogenase: HS7_15760.
- 2-Methylprop-2-enoyl-CoA => (S)-3-Hydroxyisobutyryl-CoA. 2-Methylprop-2-enoyl-CoA + H2O <=> (S)-3-Hydroxyisobutyryl-CoA (R04224, EC 4.2.1.17). Catalysed by enoyl-CoA hydratase: HS7_15890.
- (S)-3-Hydroxyisobutyrate <=> (S)-Methylmalonate semialdehyde. (S)-3-Hydroxyisobutyrate + NAD+ <=> (S)-Methylmalonate semialdehyde + NADH + H+ (R05066, EC 1.1.1.31). Catalysed by 3-hydroxyisobutyrate dehydrogenase: HS7_14810.
- (S)-Methylmalonate semialdehyde => Methylmalonate. (S)-Methylmalonate semialdehyde + NAD+ + H2O <=> Methylmalonate + NADH + H+ (R03869, EC 1.2.1.3). Catalysed by aldehyde dehydrogenase (NAD+): HS7_10320.
- 3-Methylcrotonyl-CoA <=> 3-Hydroxyisovaleryl-CoA. 3-Hydroxyisovaleryl-CoA <=> 3-Methylcrotonyl-CoA + H2O (R04137, EC 4.2.1.17). Catalysed by enoyl-CoA hydratase: HS7_15890.
